Secondary metabolism > terpenoids > mevalonate pathway > mevalonate diphosphate decarboxylase
Vaccinium macrocarpon, MapMan bin assignment (PLAZA 5.0)

Identifier: 9.1.1.6
Parent bin: Secondary metabolism > terpenoids > mevalonate pathway

Genes assigned to this bin (1):
- vmacro10305
